Organism: Oropetium thomaeum
Source: MapMan bin assignment (PLAZA 5.0)

Genes assigned to this bin (1):
- Ot_Chr1_gn31717

MapMan bin: Cell wall organisation > cutin and suberin > cuticular lipid formation > very-long-chain fatty acyl omega-hydroxylase (CYP86B)
Identifier: 21.9.1.3
Parent bin: Cell wall organisation > cutin and suberin > cuticular lipid formation
